# Chromatin organisation > post-translational histone modification > histone acetylation > HD1-type histone deacetylase family > class-I histone deacetylase activities > SNL-HDA19 histone deacetylase complex > associated component SAP18

Organism: Physcomitrium patens
Source: MapMan bin assignment (MapMan store resource 542)

Genes assigned to this bin (1):
- pp3c14_24540v3.1

Identifier: 12.3.2.3.1.2.3
Parent bin: Chromatin organisation > post-translational histone modification > histone acetylation > HD1-type histone deacetylase family > class-I histone deacetylase activities > SNL-HDA19 histone deacetylase complex
